Regulon: GRMZM2G142179 targets (part 1 of 2)
Species: Zea mays
Database: PlantRegMap
Family: ERF
Method: promoter motif matches that lie in conserved elements or pass the FunTFBS conservation filter

Targets with a functional binding site (FunTFBS) (445):
AC155376.2_FG004, AC182617.3_FG001, AC183514.3_FG006, AC188838.3_FG005, AC189879.3_FG003, AC193630.3_FG004, AC193632.2_FG002, AC194214.3_FG002, AC194734.3_FG004, AC195331.3_FG008, AC196066.3_FG003, AC196439.3_FG002, AC197140.2_FG001, AC197705.4_FG007, AC199315.4_FG002, AC202439.3_FG006, AC202567.4_FG004, AC203972.3_FG003, AC204292.4_FG005, AC204359.3_FG005, AC205173.3_FG001, AC206319.2_FG004, AC206764.4_FG001, AC207309.3_FG007, AC207619.3_FG001,
AC208201.3_FG003, AC208341.4_FG005, AC208348.3_FG012, AC209898.2_FG004, AC210961.3_FG002, AC211471.3_FG002, AC212156.4_FG008, AC213654.3_FG003, AC214503.3_FG004, AC217978.3_FG001, AC218035.3_FG004, AC218998.2_FG003, AC220972.3_FG001, AC225790.2_FG003, AC226368.2_FG006, AC231180.2_FG006, AC232393.1_FG009, AC233851.1_FG014, AC233853.1_FG003, AC233895.1_FG001, AC233952.1_FG006, AC234175.1_FG010, AC234521.1_FG006, AC234526.1_FG005, EF517601.1_FG015,
GRMZM2G000566, GRMZM2G001145, GRMZM2G003028, GRMZM2G004119, GRMZM2G004480, GRMZM2G004741, GRMZM2G006707, GRMZM2G007369, GRMZM2G008464, GRMZM2G008663, GRMZM2G008765, GRMZM2G009412, GRMZM2G010494, GRMZM2G011319, GRMZM2G011800, GRMZM2G012342, GRMZM2G013283, GRMZM2G013652, GRMZM2G013970, GRMZM2G013981, GRMZM2G014091, GRMZM2G014612, GRMZM2G015073, GRMZM2G015648, GRMZM2G016393,
GRMZM2G016819, GRMZM2G017409, GRMZM2G017671, GRMZM2G017761, GRMZM2G018593, GRMZM2G019863, GRMZM2G020574, GRMZM2G023760, GRMZM2G024145, GRMZM2G024571, GRMZM2G024647, GRMZM2G024686, GRMZM2G024811, GRMZM2G025833, GRMZM2G027070, GRMZM2G028004, GRMZM2G028005, GRMZM2G028622, GRMZM2G030259, GRMZM2G030341, GRMZM2G030823, GRMZM2G031326, GRMZM2G031435, GRMZM2G031477, GRMZM2G031677,
GRMZM2G034096, GRMZM2G034430, GRMZM2G035701, GRMZM2G036217, GRMZM2G037493, GRMZM2G037624, GRMZM2G038032, GRMZM2G038882, GRMZM2G038964, GRMZM2G039826, GRMZM2G039857, GRMZM2G040477, GRMZM2G041317, GRMZM2G042602, GRMZM2G043383, GRMZM2G043530, GRMZM2G043569, GRMZM2G044237, GRMZM2G044493, GRMZM2G044550, GRMZM2G044552, GRMZM2G044800, GRMZM2G045331, GRMZM2G046458, GRMZM2G047018,
GRMZM2G048243, GRMZM2G048697, GRMZM2G049013, GRMZM2G049390, GRMZM2G051197, GRMZM2G051912, GRMZM2G053231, GRMZM2G054136, GRMZM2G054250, GRMZM2G054969, GRMZM2G055678, GRMZM2G056645, GRMZM2G056773, GRMZM2G056842, GRMZM2G058336, GRMZM2G058783, GRMZM2G060373, GRMZM2G060630, GRMZM2G061485, GRMZM2G062424, GRMZM2G063279, GRMZM2G064406, GRMZM2G064852, GRMZM2G065669, GRMZM2G066101,
GRMZM2G066950, GRMZM2G068701, GRMZM2G068989, GRMZM2G069008, GRMZM2G069215, GRMZM2G069251, GRMZM2G069865, GRMZM2G070138, GRMZM2G070392, GRMZM2G071347, GRMZM2G071645, GRMZM2G072292, GRMZM2G072315, GRMZM2G073495, GRMZM2G074306, GRMZM2G075610, GRMZM2G077769, GRMZM2G077964, GRMZM2G079653, GRMZM2G079658, GRMZM2G080176, GRMZM2G081160, GRMZM2G083580, GRMZM2G083642, GRMZM2G085427,
GRMZM2G087753, GRMZM2G088356, GRMZM2G089553, GRMZM2G093372, GRMZM2G094602, GRMZM2G095043, GRMZM2G095689, GRMZM2G096690, GRMZM2G097258, GRMZM2G098214, GRMZM2G098712, GRMZM2G101393, GRMZM2G101438, GRMZM2G101463, GRMZM2G102189, GRMZM2G102447, GRMZM2G103258, GRMZM2G104025, GRMZM2G104925, GRMZM2G105085, GRMZM2G106216, GRMZM2G106222, GRMZM2G106996, GRMZM2G107406, GRMZM2G107745,
GRMZM2G107984, GRMZM2G108871, GRMZM2G109561, GRMZM2G110328, GRMZM2G110739, GRMZM2G111082, GRMZM2G111962, GRMZM2G112050, GRMZM2G113052, GRMZM2G113232, GRMZM2G114570, GRMZM2G115817, GRMZM2G116292, GRMZM2G117060, GRMZM2G117346, GRMZM2G117441, GRMZM2G117779, GRMZM2G118362, GRMZM2G118714, GRMZM2G118917, GRMZM2G120784, GRMZM2G122185, GRMZM2G124143, GRMZM2G124151, GRMZM2G124421,
GRMZM2G125271, GRMZM2G125635, GRMZM2G127416, GRMZM2G131618, GRMZM2G132101, GRMZM2G132431, GRMZM2G132653, GRMZM2G134219, GRMZM2G134325, GRMZM2G134806, GRMZM2G134862, GRMZM2G135763, GRMZM2G138340, GRMZM2G138698, GRMZM2G139199, GRMZM2G140809, GRMZM2G142640, GRMZM2G143210, GRMZM2G144097, GRMZM2G144476, GRMZM2G144997, GRMZM2G146228, GRMZM2G148867, GRMZM2G149383, GRMZM2G149649,
GRMZM2G150478, GRMZM2G150521, GRMZM2G151200, GRMZM2G151975, GRMZM2G152135, GRMZM2G152373, GRMZM2G153799, GRMZM2G154029, GRMZM2G154721, GRMZM2G155332, GRMZM2G155561, GRMZM2G156110, GRMZM2G156490, GRMZM2G157605, GRMZM2G157621, GRMZM2G159641, GRMZM2G159828, GRMZM2G159975, GRMZM2G160994, GRMZM2G162154, GRMZM2G162623, GRMZM2G163081, GRMZM2G163277, GRMZM2G163843, GRMZM2G164277,
GRMZM2G164318, GRMZM2G164418, GRMZM2G167149, GRMZM2G167220, GRMZM2G168920, GRMZM2G169548, GRMZM2G170035, GRMZM2G170232, GRMZM2G170307, GRMZM2G170420, GRMZM2G170727, GRMZM2G171662, GRMZM2G172829, GRMZM2G173628, GRMZM2G173649, GRMZM2G174757, GRMZM2G174830, GRMZM2G175137, GRMZM2G176131, GRMZM2G177721, GRMZM2G179274, GRMZM2G179308, GRMZM2G180435, GRMZM2G181362, GRMZM2G181546,
GRMZM2G301096, GRMZM2G301172, GRMZM2G304638, GRMZM2G304657, GRMZM2G307892, GRMZM2G308189, GRMZM2G312026, GRMZM2G313327, GRMZM2G313536, GRMZM2G319130, GRMZM2G319573, GRMZM2G325580, GRMZM2G327032, GRMZM2G328168, GRMZM2G328213, GRMZM2G330945, GRMZM2G334639, GRMZM2G334680, GRMZM2G337815, GRMZM2G340756, GRMZM2G342424, GRMZM2G346639, GRMZM2G348238, GRMZM2G348666, GRMZM2G349895,
GRMZM2G351047, GRMZM2G353822, GRMZM2G354460, GRMZM2G355450, GRMZM2G355742, GRMZM2G356355, GRMZM2G356452, GRMZM2G358238, GRMZM2G359116, GRMZM2G361398, GRMZM2G361986, GRMZM2G362341, GRMZM2G362857, GRMZM2G368491, GRMZM2G368908, GRMZM2G369284, GRMZM2G369394, GRMZM2G372200, GRMZM2G374385, GRMZM2G376085, GRMZM2G379773, GRMZM2G379913, GRMZM2G380377, GRMZM2G380665, GRMZM2G383088,
GRMZM2G385605, GRMZM2G385851, GRMZM2G386088, GRMZM2G387828, GRMZM2G388892, GRMZM2G390041, GRMZM2G395569, GRMZM2G395728, GRMZM2G395844, GRMZM2G399313, GRMZM2G399362, GRMZM2G402779, GRMZM2G405022, GRMZM2G406331, GRMZM2G408305, GRMZM2G410357, GRMZM2G412611, GRMZM2G412848, GRMZM2G413154, GRMZM2G413717, GRMZM2G414848, GRMZM2G417496, GRMZM2G419342, GRMZM2G420713, GRMZM2G422190,
GRMZM2G423972, GRMZM2G426847, GRMZM2G430607, GRMZM2G431821, GRMZM2G432002, GRMZM2G432480, GRMZM2G435338, GRMZM2G435497, GRMZM2G435761, GRMZM2G438031, GRMZM2G439668, GRMZM2G439884, GRMZM2G446052, GRMZM2G447965, GRMZM2G455828, GRMZM2G456452, GRMZM2G457003, GRMZM2G458082, GRMZM2G458879, GRMZM2G460860, GRMZM2G463730, GRMZM2G464754, GRMZM2G465333, GRMZM2G465444, GRMZM2G467086,
GRMZM2G470608, GRMZM2G474783, GRMZM2G475289, GRMZM2G475380, GRMZM2G480687, GRMZM2G481201, GRMZM2G496991, GRMZM2G544990, GRMZM2G546369, GRMZM2G552644, GRMZM2G701669, GRMZM2G701867, GRMZM2G704352, GRMZM5G800598, GRMZM5G801031, GRMZM5G805526, GRMZM5G806622, GRMZM5G815154, GRMZM5G818655, GRMZM5G827485, GRMZM5G832281, GRMZM5G835562, GRMZM5G836729, GRMZM5G836827, GRMZM5G837018,
GRMZM5G839416, GRMZM5G839422, GRMZM5G842058, GRMZM5G847387, GRMZM5G849919, GRMZM5G850966, GRMZM5G852185, GRMZM5G858471, GRMZM5G862017, GRMZM5G862936, GRMZM5G866336, GRMZM5G871861, GRMZM5G880966, GRMZM5G890665, GRMZM5G890843, GRMZM5G896756, GRMZM5G897976, GRMZM5G899149, GRMZM6G608324, GRMZM6G870163

Targets with a motif in a conserved element (1651):
AC148152.3_FG008, AC149475.2_FG005, AC149475.2_FG007, AC149818.2_FG008, AC149828.2_FG002, AC149828.2_FG004, AC155610.2_FG009, AC155624.2_FG011, AC166636.1_FG009, AC177850.2_FG005, AC177924.2_FG003, AC177946.2_FG004, AC184764.3_FG003, AC185254.4_FG002, AC186287.7_FG005, AC186656.4_FG004, AC186663.3_FG006, AC186684.4_FG001, AC186897.4_FG016, AC187157.4_FG002, AC187157.4_FG005, AC187551.3_FG002, AC187891.3_FG006, AC188023.3_FG005, AC190526.3_FG004,
AC190570.3_FG003, AC190851.3_FG003, AC191676.3_FG011, AC193786.3_FG005, AC194022.3_FG013, AC194022.3_FG014, AC194298.3_FG005, AC194341.4_FG002, AC194341.4_FG003, AC194452.3_FG001, AC194914.3_FG002, AC194970.5_FG001, AC194970.5_FG002, AC194970.5_FG005, AC194970.5_FG009, AC195340.3_FG004, AC195347.4_FG004, AC195580.2_FG010, AC195860.3_FG006, AC196259.2_FG010, AC196489.3_FG002, AC196637.2_FG002, AC197118.3_FG005, AC197246.3_FG001, AC197246.3_FG003,
AC197355.3_FG001, AC198179.4_FG001, AC198229.4_FG002, AC198361.3_FG004, AC198509.3_FG004, AC198923.4_FG002, AC199439.4_FG005, AC199526.5_FG003, AC199571.3_FG004, AC199703.3_FG003, AC199765.4_FG008, AC200753.3_FG003, AC202107.3_FG001, AC202439.3_FG001, AC202855.3_FG004, AC202921.3_FG004, AC203227.3_FG001, AC203294.3_FG001, AC203535.4_FG006, AC203535.4_FG007, AC203753.4_FG007, AC203761.3_FG002, AC203777.3_FG001, AC203841.3_FG002, AC203925.3_FG002,
AC203955.3_FG005, AC204292.4_FG002, AC204502.4_FG006, AC204530.4_FG003, AC204821.3_FG004, AC204868.3_FG004, AC204897.3_FG007, AC205250.3_FG004, AC205471.4_FG003, AC205664.3_FG001, AC205703.4_FG002, AC206223.3_FG006, AC206547.2_FG002, AC206634.3_FG004, AC207024.3_FG002, AC207189.4_FG002, AC207205.3_FG004, AC207342.3_FG007, AC207656.3_FG002, AC208217.3_FG001, AC208341.4_FG006, AC208341.4_FG008, AC208418.3_FG009, AC209169.3_FG007, AC209206.3_FG004,
AC209208.3_FG002, AC209257.4_FG008, AC209710.4_FG002, AC209784.3_FG011, AC209858.4_FG004, AC209884.3_FG007, AC210013.4_FG019, AC211166.5_FG009, AC211276.4_FG008, AC211737.3_FG012, AC212219.3_FG005, AC212394.4_FG006, AC212574.4_FG002, AC212684.3_FG012, AC212835.3_FG004, AC213050.3_FG002, AC213463.3_FG009, AC213670.4_FG004, AC214350.3_FG007, AC214448.3_FG007, AC214484.3_FG003, AC214635.3_FG006, AC214640.3_FG003, AC215201.3_FG003, AC215290.3_FG002,
AC216067.3_FG002, AC217050.4_FG004, AC217264.3_FG002, AC217358.3_FG005, AC217370.3_FG003, AC217374.3_FG001, AC217376.3_FG001, AC217499.3_FG001, AC217887.3_FG004, AC218973.3_FG003, AC218988.3_FG003, AC219020.4_FG002, AC219043.3_FG003, AC219061.2_FG007, AC220927.3_FG007, AC225193.3_FG003, AC225354.2_FG004, AC225359.3_FG006, AC225718.2_FG004, AC225718.2_FG009, AC226221.2_FG011, AC226235.2_FG003, AC229873.1_FG003, AC229978.2_FG002, AC231411.1_FG011,
AC231745.1_FG003, AC231747.1_FG001, AC233850.1_FG001, AC233850.1_FG005, AC233850.1_FG009, AC233864.1_FG002, AC233864.1_FG009, AC233864.1_FG014, AC233865.1_FG001, AC233870.1_FG004, AC233871.1_FG003, AC233871.1_FG008, AC233894.1_FG005, AC233898.1_FG003, AC233922.1_FG005, AC233938.1_FG003, AC233955.1_FG008, AC233960.1_FG003, AC234157.1_FG002, AC234158.1_FG005, AC234161.1_FG010, AC234164.1_FG004, AC234203.1_FG010, AC234520.1_FG003, AC234520.1_FG005,
AC234522.1_FG005, AC234575.1_FG003, AO1, EF517601.1_FG010, GRMZM2G000039, GRMZM2G000339, GRMZM2G000431, GRMZM2G000520, GRMZM2G000610, GRMZM2G000640, GRMZM2G000665, GRMZM2G000737, GRMZM2G000764, GRMZM2G000818, GRMZM2G001195, GRMZM2G001297, GRMZM2G001334, GRMZM2G001363, GRMZM2G001415, GRMZM2G001524, GRMZM2G001663, GRMZM2G001924, GRMZM2G002023, GRMZM2G002687, GRMZM2G002978,
GRMZM2G003002, GRMZM2G003157, GRMZM2G003172, GRMZM2G003488, GRMZM2G003835, GRMZM2G004087, GRMZM2G004188, GRMZM2G004356, GRMZM2G004949, GRMZM2G005016, GRMZM2G005209, GRMZM2G005641, GRMZM2G005788, GRMZM2G005818, GRMZM2G005998, GRMZM2G007530, GRMZM2G007922, GRMZM2G008369, GRMZM2G008482, GRMZM2G008507, GRMZM2G009030, GRMZM2G009442, GRMZM2G009703, GRMZM2G009795, GRMZM2G009808,
GRMZM2G010306, GRMZM2G010333, GRMZM2G010745, GRMZM2G011015, GRMZM2G011136, GRMZM2G011355, GRMZM2G011588, GRMZM2G011893, GRMZM2G011947, GRMZM2G012213, GRMZM2G012284, GRMZM2G012328, GRMZM2G012405, GRMZM2G013191, GRMZM2G013220, GRMZM2G013519, GRMZM2G013563, GRMZM2G013688, GRMZM2G013695, GRMZM2G013892, GRMZM2G013915, GRMZM2G014180, GRMZM2G015596, GRMZM2G016546, GRMZM2G016655,
GRMZM2G016671, GRMZM2G017223, GRMZM2G017416, GRMZM2G017421, GRMZM2G017894, GRMZM2G018148, GRMZM2G018197, GRMZM2G018579, GRMZM2G018855, GRMZM2G019325, GRMZM2G019567, GRMZM2G019812, GRMZM2G019879, GRMZM2G020201, GRMZM2G020231, GRMZM2G020285, GRMZM2G020291, GRMZM2G020552, GRMZM2G021069, GRMZM2G021243, GRMZM2G021270, GRMZM2G021319, GRMZM2G021470, GRMZM2G021475, GRMZM2G021483,
GRMZM2G021567, GRMZM2G021710, GRMZM2G021846, GRMZM2G022563, GRMZM2G022797, GRMZM2G023351, GRMZM2G023983, GRMZM2G023992, GRMZM2G024151, GRMZM2G024310, GRMZM2G024348, GRMZM2G024440, GRMZM2G024530, GRMZM2G024592, GRMZM2G024622, GRMZM2G024838, GRMZM2G025340, GRMZM2G025939, GRMZM2G025997, GRMZM2G026174, GRMZM2G026746, GRMZM2G027001, GRMZM2G027007, GRMZM2G027068, GRMZM2G027166,
GRMZM2G027451, GRMZM2G027476, GRMZM2G027495, GRMZM2G027519, GRMZM2G027728, GRMZM2G027794, GRMZM2G028188, GRMZM2G028254, GRMZM2G028432, GRMZM2G028501, GRMZM2G029027, GRMZM2G029194, GRMZM2G029258, GRMZM2G029382, GRMZM2G029506, GRMZM2G029552, GRMZM2G029824, GRMZM2G029859, GRMZM2G030122, GRMZM2G030144, GRMZM2G030169, GRMZM2G030197, GRMZM2G030426, GRMZM2G030594, GRMZM2G030712,
GRMZM2G030717, GRMZM2G031893, GRMZM2G032280, GRMZM2G032384, GRMZM2G034276, GRMZM2G034383, GRMZM2G034690, GRMZM2G034828, GRMZM2G034833, GRMZM2G034929, GRMZM2G035017, GRMZM2G035063, GRMZM2G035202, GRMZM2G035325, GRMZM2G035688, GRMZM2G035820, GRMZM2G035839, GRMZM2G036297, GRMZM2G037461, GRMZM2G038075, GRMZM2G038170, GRMZM2G038536, GRMZM2G038669, GRMZM2G039477, GRMZM2G039505,
GRMZM2G039828, GRMZM2G039906, GRMZM2G039934, GRMZM2G039945, GRMZM2G040039, GRMZM2G040158, GRMZM2G040161, GRMZM2G040182, GRMZM2G040207, GRMZM2G040309, GRMZM2G040441, GRMZM2G040689, GRMZM2G040720, GRMZM2G041930, GRMZM2G042074, GRMZM2G042195, GRMZM2G042867, GRMZM2G042870, GRMZM2G042992, GRMZM2G043238, GRMZM2G043464, GRMZM2G043501, GRMZM2G043948, GRMZM2G044023, GRMZM2G044044,
GRMZM2G044128, GRMZM2G044137, GRMZM2G044337, GRMZM2G044744, GRMZM2G045239, GRMZM2G045401, GRMZM2G045433, GRMZM2G045610, GRMZM2G045854, GRMZM2G045970, GRMZM2G045971, GRMZM2G046002, GRMZM2G046609, GRMZM2G046968, GRMZM2G047019, GRMZM2G047042, GRMZM2G047316, GRMZM2G047512, GRMZM2G047705, GRMZM2G047732, GRMZM2G047791, GRMZM2G048287, GRMZM2G048294, GRMZM2G048375, GRMZM2G048392,
GRMZM2G048470, GRMZM2G048497, GRMZM2G048537, GRMZM2G048557, GRMZM2G048763, GRMZM2G048804, GRMZM2G048819, GRMZM2G048843, GRMZM2G049076, GRMZM2G049185, GRMZM2G049416, GRMZM2G049487, GRMZM2G049681, GRMZM2G049839, GRMZM2G049954, GRMZM2G050305, GRMZM2G050501, GRMZM2G050548, GRMZM2G050556, GRMZM2G050628, GRMZM2G050765, GRMZM2G050939, GRMZM2G051101, GRMZM2G051932, GRMZM2G052006,
GRMZM2G052328, GRMZM2G052619, GRMZM2G052821, GRMZM2G053434, GRMZM2G053500, GRMZM2G053711, GRMZM2G053713, GRMZM2G053909, GRMZM2G054332, GRMZM2G054350, GRMZM2G054615, GRMZM2G054765, GRMZM2G055217, GRMZM2G055809, GRMZM2G055917, GRMZM2G056608, GRMZM2G057026, GRMZM2G057413, GRMZM2G057611, GRMZM2G057690, GRMZM2G057841, GRMZM2G058144, GRMZM2G058481, GRMZM2G058702, GRMZM2G058734,
GRMZM2G058870, GRMZM2G058881, GRMZM2G058948, GRMZM2G059021, GRMZM2G059039, GRMZM2G059114, GRMZM2G059252, GRMZM2G060106, GRMZM2G060109, GRMZM2G060170, GRMZM2G061465, GRMZM2G061472, GRMZM2G061602, GRMZM2G061672, GRMZM2G061681, GRMZM2G061990, GRMZM2G062333, GRMZM2G062458, GRMZM2G062481, GRMZM2G062635, GRMZM2G063048, GRMZM2G063369, GRMZM2G063643, GRMZM2G063700, GRMZM2G063723,
GRMZM2G063883, GRMZM2G063988, GRMZM2G064139, GRMZM2G064197, GRMZM2G064212, GRMZM2G064255, GRMZM2G064630, GRMZM2G064753, GRMZM2G064804, GRMZM2G064914, GRMZM2G064962, GRMZM2G065012, GRMZM2G065021, GRMZM2G065268, GRMZM2G065538, GRMZM2G065839, GRMZM2G065971, GRMZM2G066394, GRMZM2G066440, GRMZM2G066460, GRMZM2G066469, GRMZM2G066650, GRMZM2G066716, GRMZM2G066948, GRMZM2G066961,
GRMZM2G066981, GRMZM2G067299, GRMZM2G067456, GRMZM2G067522, GRMZM2G067877, GRMZM2G068091, GRMZM2G068128, GRMZM2G068179, GRMZM2G068465, GRMZM2G068471, GRMZM2G069099, GRMZM2G069254, GRMZM2G069365, GRMZM2G069422, GRMZM2G070239, GRMZM2G070323, GRMZM2G070515, GRMZM2G070633, GRMZM2G070708, GRMZM2G070978, GRMZM2G071042, GRMZM2G071157, GRMZM2G071304, GRMZM2G071405, GRMZM2G071484,
GRMZM2G071750, GRMZM2G072156, GRMZM2G072342, GRMZM2G072671, GRMZM2G073026, GRMZM2G073054, GRMZM2G073312, GRMZM2G073399, GRMZM2G073433, GRMZM2G073928, GRMZM2G074300, GRMZM2G074423, GRMZM2G074792, GRMZM2G074811, GRMZM2G074987, GRMZM2G075039, GRMZM2G075101, GRMZM2G075132, GRMZM2G075505, GRMZM2G075628, GRMZM2G076049, GRMZM2G076399, GRMZM2G076423, GRMZM2G076602, GRMZM2G076778,
GRMZM2G076950, GRMZM2G077114, GRMZM2G077258, GRMZM2G077336, GRMZM2G077437, GRMZM2G077546, GRMZM2G077789, GRMZM2G077828, GRMZM2G077897, GRMZM2G078382, GRMZM2G078412, GRMZM2G078641, GRMZM2G079389, GRMZM2G079805, GRMZM2G079904, GRMZM2G079954, GRMZM2G080168, GRMZM2G080281, GRMZM2G080898, GRMZM2G081105, GRMZM2G081387, GRMZM2G081614, GRMZM2G081745, GRMZM2G081826, GRMZM2G081841
